Organism: Steroidobacter denitrificans. Proteins placed by automatic annotation (unreviewed entries).

Sub-pathway: 2-oxobutanoate from L-threonine
Step 1 of 1: threonine ammonia-lyase (EC 4.3.1.19). Genes: ilvA (ACG33_00785, A0A127F5G3)
  L-threonine = 2-oxobutanoate + NH4(+) [RHEA:22108]

Sub-pathway: L-isoleucine from 2-oxobutanoate
Step 1 of 4: acetolactate synthase (EC 2.2.1.6). Genes: ACG33_00740 (A0A127F5D4), ACG33_00735 (A0A127F5F3)
  2 pyruvate + H(+) = (2S)-2-acetolactate + CO2 [RHEA:25249]
Step 2 of 4: ketol-acid reductoisomerase (NADP(+)) (EC 1.1.1.86); ketol-acid reductoisomerase [NAD(P)(+)] (EC 1.1.1.383). Genes: ilvC (ACG33_08090, A0A127F9F9)
  (2R)-2,3-dihydroxy-3-methylbutanoate + NADP(+) = (2S)-2-acetolactate + NADPH + H(+) [RHEA:22068]
  (2R,3R)-2,3-dihydroxy-3-methylpentanoate + NADP(+) = (S)-2-ethyl-2-hydroxy-3-oxobutanoate + NADPH + H(+) [RHEA:13493]
Step 3 of 4: dihydroxy-acid dehydratase (EC 4.2.1.9). Genes: ilvD (ACG33_08125, A0A127FBQ2), ilvD (ACG33_14515, A0A127FED1)
  (2R)-2,3-dihydroxy-3-methylbutanoate = 3-methyl-2-oxobutanoate + H2O [RHEA:24809]
  (2R,3R)-2,3-dihydroxy-3-methylpentanoate = (S)-3-methyl-2-oxopentanoate + H2O [RHEA:27694]
Step 4 of 4: branched-chain-amino-acid transaminase (EC 2.6.1.42). Genes: ilvE (ACG33_08095, A0A127FBS7)
  L-leucine + 2-oxoglutarate = 4-methyl-2-oxopentanoate + L-glutamate [RHEA:18321]
  L-valine + 2-oxoglutarate = 3-methyl-2-oxobutanoate + L-glutamate [RHEA:24813]
  L-isoleucine + 2-oxoglutarate = (S)-3-methyl-2-oxopentanoate + L-glutamate [RHEA:24801]

Pathway: L-isoleucine biosynthesis (amino-acid biosynthesis) in Steroidobacter denitrificans.
